ecModel_batch_curated (Yeast-Species-GEMs, ec_Naumovozyma_castellii_GEM): Pentose phosphate pathway
Organism: Naumovozyma castellii
45 reactions and 22 genes.

reaction | equation | compartment | EC | gene rule | PMID
r_0332No1: deoxyribokinase (No1) | 2-deoxy-D-ribose + ATP + 2.7233e-05 prot_G0VAR0 → 2-deoxy-D-ribose 5-phosphate + ADP + H+ | cytoplasm | - | G0VAR0_NAUCC | -
r_0969No1: ribokinase (No1) | ATP + D-ribose + 2.572e-05 prot_G0VAR0 → ADP + H+ + ribose-5-phosphate | cytoplasm | - | G0VAR0_NAUCC | -
r_0916: phosphoribosylpyrophosphate synthetase | ATP + ribose-5-phosphate → AMP + H+ + PRPP | cytoplasm | 2.7.6.1 | (G0V5T2_NAUCC and G0V946_NAUCC) or (G0V5T2_NAUCC and G0V8L5_NAUCC) or (G0V946_NAUCC and G0VCY8_NAUCC) | -
r_0907_REV: phosphopentomutase (reversible) | ribose-5-phosphate → alpha-D-ribose 1-phosphate(2-) | cytoplasm | 5.4.2.2, 5.4.2.7 | G0VGL0_NAUCC or G0V6A1_NAUCC or G0VC24_NAUCC | -
r_0907: phosphopentomutase | alpha-D-ribose 1-phosphate(2-) → ribose-5-phosphate | cytoplasm | 5.4.2.2, 5.4.2.7 | G0VGL0_NAUCC or G0V6A1_NAUCC or G0VC24_NAUCC | -
r_0982_REV: ribose-5-phosphate isomerase (reversible) | ribose-5-phosphate → D-ribulose 5-phosphate | cytoplasm | 5.3.1.6 | G0VA31_NAUCC | -
r_0982: ribose-5-phosphate isomerase | D-ribulose 5-phosphate → ribose-5-phosphate | cytoplasm | 5.3.1.6 | G0VA31_NAUCC | -
arm_r_1049: transketolase 1 (arm) | D-xylulose 5-phosphate + ribose-5-phosphate → pmet_r_1049 | cytoplasm | - | G0VJU0_NAUCC or G0V883_NAUCC | -
r_1049No1: transketolase 1 (No1) | pmet_r_1049 + 2.851e-06 prot_G0VJU0 → glyceraldehyde 3-phosphate + sedoheptulose 7-phosphate | cytoplasm | - | G0VJU0_NAUCC | -
r_1048No1: transaldolase (No1) | glyceraldehyde 3-phosphate + sedoheptulose 7-phosphate + 1.213e-05 prot_G0VKQ5 → D-erythrose 4-phosphate + D-fructose 6-phosphate | cytoplasm | - | G0VKQ5_NAUCC | -
arm_r_1050: transketolase 2 (arm) | D-erythrose 4-phosphate + D-xylulose 5-phosphate → pmet_r_1050 | cytoplasm | - | G0VJU0_NAUCC or G0V883_NAUCC | -
r_1050No1: transketolase 2 (No1) | 2.851e-06 prot_G0VJU0 + pmet_r_1050 → D-fructose 6-phosphate + glyceraldehyde 3-phosphate | cytoplasm | - | G0VJU0_NAUCC | -
arm_r_0886: phosphofructokinase (arm) | ATP + D-fructose 6-phosphate → pmet_r_0886 | cytoplasm | - | G0VGB3_NAUCC or G0VEM6_NAUCC | -
r_0886No1: phosphofructokinase (No1) | pmet_r_0886 + 7.7809e-07 prot_G0VGB3 → ADP + D-fructose 1,6-bisphosphate + H+ | cytoplasm | - | G0VGB3_NAUCC | -
r_0449: fructose-bisphosphatase | D-fructose 1,6-bisphosphate + H2O → D-fructose 6-phosphate + phosphate | cytoplasm | 3.1.3.11 | G0VKS4_NAUCC | -
r_0467_REVNo1: glucose-6-phosphate isomerase (reversible) (No1) | D-fructose 6-phosphate + 4.2735e-07 prot_G0VBH6 → D-glucose 6-phosphate | cytoplasm | - | G0VBH6_NAUCC | -
r_0888: phosphoglucomutase | D-glucose 6-phosphate → D-glucose 1-phosphate | cytoplasm | 5.4.2.2 | G0VGL0_NAUCC or G0V6A1_NAUCC | -
r_0888_REV: phosphoglucomutase (reversible) | D-glucose 1-phosphate → D-glucose 6-phosphate | cytoplasm | 5.4.2.2 | G0VGL0_NAUCC or G0V6A1_NAUCC | -
arm_r_0466: glucose 6-phosphate dehydrogenase (arm) | D-glucose 6-phosphate + NADP(+) → pmet_r_0466 | cytoplasm | - | NCAS0H03590 or G0V5B0_NAUCC or NCAS0H03590 | -
r_0466No1: glucose 6-phosphate dehydrogenase (No1) | pmet_r_0466 + 4.8648e-07 prot_G0VJI9 → 6-O-phosphono-D-glucono-1,5-lactone + H+ + NADPH | cytoplasm | - | NCAS0H03590 | -
r_0091: 6-phosphogluconolactonase | 6-O-phosphono-D-glucono-1,5-lactone + H2O → 6-phospho-D-gluconate + H+ | cytoplasm | 3.1.1.31 | G0VDT5_NAUCC | -
r_0889No1: phosphogluconate dehydrogenase (No1) | 6-phospho-D-gluconate + NADP(+) + 3.8052e-06 prot_G0VGR6 → carbon dioxide + D-ribulose 5-phosphate + NADPH | cytoplasm | - | G0VGR6_NAUCC | -
r_0984No1: ribulose 5-phosphate 3-epimerase (No1) | D-ribulose 5-phosphate + 2.1368e-07 prot_G0V7S8 → D-xylulose 5-phosphate | cytoplasm | - | G0V7S8_NAUCC | -
r_0984_REVNo1: ribulose 5-phosphate 3-epimerase (reversible) (No1) | D-xylulose 5-phosphate + 2.1368e-07 prot_G0V7S8 → D-ribulose 5-phosphate | cytoplasm | - | G0V7S8_NAUCC | -
r_0466No2: glucose 6-phosphate dehydrogenase (No2) | pmet_r_0466 + 4.8648e-07 prot_G0V5B0 → 6-O-phosphono-D-glucono-1,5-lactone + H+ + NADPH | cytoplasm | - | G0V5B0_NAUCC | -
r_0467No1: glucose-6-phosphate isomerase (No1) | D-glucose 6-phosphate + 2.7778e-07 prot_G0VBH6 → D-fructose 6-phosphate | cytoplasm | - | G0VBH6_NAUCC | -
r_1048_REVNo1: transaldolase (reversible) (No1) | D-erythrose 4-phosphate + D-fructose 6-phosphate + 1.213e-05 prot_G0VKQ5 → glyceraldehyde 3-phosphate + sedoheptulose 7-phosphate | cytoplasm | - | G0VKQ5_NAUCC | -
r_0450_REVNo1: fructose-bisphosphate aldolase (reversible) (No1) | dihydroxyacetone phosphate + glyceraldehyde 3-phosphate + 0.13889 prot_G0VJC3 → D-fructose 1,6-bisphosphate | cytoplasm | - | G0VJC3_NAUCC | -
r_0450No1: fructose-bisphosphate aldolase (No1) | D-fructose 1,6-bisphosphate + 4.3066e-06 prot_G0VJC3 → dihydroxyacetone phosphate + glyceraldehyde 3-phosphate | cytoplasm | - | G0VJC3_NAUCC | -
r_0322_REVNo1: D-fructose 1-phosphate D-glyceraldehyde-3-phosphate-lyase (reversible) (No1) | D-glyceraldehyde + dihydroxyacetone phosphate + 0.13889 prot_G0VJC3 → D-fructose 1-phosphate | cytoplasm | - | G0VJC3_NAUCC | -
r_0322No1: D-fructose 1-phosphate D-glyceraldehyde-3-phosphate-lyase (No1) | D-fructose 1-phosphate + 4.5687e-05 prot_G0VJC3 → D-glyceraldehyde + dihydroxyacetone phosphate | cytoplasm | - | G0VJC3_NAUCC | -
r_0990_REVNo1: sedoheptulose 1,7-bisphosphate D-glyceraldehyde-3-phosphate-lyase (reversible) (No1) | D-erythrose 4-phosphate + dihydroxyacetone phosphate + 0.13889 prot_G0VJC3 → sedoheptulose 1,7-bisphosphate | cytoplasm | - | G0VJC3_NAUCC | -
r_0990No1: sedoheptulose 1,7-bisphosphate D-glyceraldehyde-3-phosphate-lyase (No1) | sedoheptulose 1,7-bisphosphate + 0.092593 prot_G0VJC3 → D-erythrose 4-phosphate + dihydroxyacetone phosphate | cytoplasm | - | G0VJC3_NAUCC | -
arm_r_1049_REV: transketolase 1 (reversible) (arm) | glyceraldehyde 3-phosphate + sedoheptulose 7-phosphate → pmet_r_1049_REV | cytoplasm | - | G0VJU0_NAUCC or G0V883_NAUCC | -
r_1049_REVNo1: transketolase 1 (reversible) (No1) | 2.851e-06 prot_G0VJU0 + pmet_r_1049_REV → D-xylulose 5-phosphate + ribose-5-phosphate | cytoplasm | - | G0VJU0_NAUCC | -
r_1049_REVNo2: transketolase 1 (reversible) (No2) | 2.851e-06 prot_G0V883 + pmet_r_1049_REV → D-xylulose 5-phosphate + ribose-5-phosphate | cytoplasm | - | G0V883_NAUCC | -
arm_r_1050_REV: transketolase 2 (reversible) (arm) | D-fructose 6-phosphate + glyceraldehyde 3-phosphate → pmet_r_1050_REV | cytoplasm | - | G0VJU0_NAUCC or G0V883_NAUCC | -
r_1050_REVNo1: transketolase 2 (reversible) (No1) | 2.851e-06 prot_G0VJU0 + pmet_r_1050_REV → D-erythrose 4-phosphate + D-xylulose 5-phosphate | cytoplasm | - | G0VJU0_NAUCC | -
r_1050_REVNo2: transketolase 2 (reversible) (No2) | 2.851e-06 prot_G0V883 + pmet_r_1050_REV → D-erythrose 4-phosphate + D-xylulose 5-phosphate | cytoplasm | - | G0V883_NAUCC | -
arm_r_0887: phosphofructokinase (s7p) (arm) | ATP + sedoheptulose 7-phosphate → pmet_r_0887 | cytoplasm | - | G0VGB3_NAUCC or G0VEM6_NAUCC | -
r_0887No1: phosphofructokinase (s7p) (No1) | 7.7809e-07 prot_G0VGB3 + pmet_r_0887 → ADP + H+ + sedoheptulose 1,7-bisphosphate | cytoplasm | - | G0VGB3_NAUCC | -
r_0887No2: phosphofructokinase (s7p) (No2) | 7.7809e-07 prot_G0VEM6 + pmet_r_0887 → ADP + H+ + sedoheptulose 1,7-bisphosphate | cytoplasm | - | G0VEM6_NAUCC | -
r_0886No2: phosphofructokinase (No2) | pmet_r_0886 + 7.7809e-07 prot_G0VEM6 → ADP + D-fructose 1,6-bisphosphate + H+ | cytoplasm | - | G0VEM6_NAUCC | -
r_1050No2: transketolase 2 (No2) | 2.851e-06 prot_G0V883 + pmet_r_1050 → D-fructose 6-phosphate + glyceraldehyde 3-phosphate | cytoplasm | - | G0V883_NAUCC | -
r_1049No2: transketolase 1 (No2) | pmet_r_1049 + 2.851e-06 prot_G0V883 → glyceraldehyde 3-phosphate + sedoheptulose 7-phosphate | cytoplasm | - | G0V883_NAUCC | -